2736605.3 (emmamglass/ProbioticsAndWomensHealth): Toluene degradation
Organism: Microbacterium tenebrionis
7 reactions and 6 genes.
The model file names no subsystems; reactions are grouped by the subsystem or pathway that their identifiers have in BiGG, VMH, KEGG or MetaCyc, so a group may be only a fragment of its pathway.
Gene identifiers with a prefix, such as mvd:AWU67_12480, appear to be sequence matches in KEGG and can belong to other species.

reaction | equation | compartment | EC | gene rule | PMID
rxn02545_c: 3-Cresol,NADPH:oxogen oxidoreductase (2-hydroxylating) | m-Cresol + NADPH + O2 + H+ -> 3-Methylcatechol + H2O + NADP | cytosol | 1.14.13.7 | mvd:AWU67_12480 or mip:AXH82_11175 | -
rxn07482_c: 3-hydroxybenzaldehyde:NAD+ oxidoreductase | 3-Hydroxybenzaldehyde + H2O + NAD <-> 3-Hydroxybenzoate + NADH + 2 H+ | cytosol | 1.2.1.28, 1.2.1.64 | acry:AC20117_09240 | -
rxn00957_c: 4-hydroxybenzaldehyde:NAD+ oxidoreductase | p-Hydroxybenzaldehyde + H2O + NAD <-> 4-Hydroxybenzoate + NADH + 2 H+ | cytosol | 1.2.1.28, 1.2.1.64 | acry:AC20117_09240 | -
rxn16084_c: Dienelactone Hydrolase | 2-Chloro-5-methyl-cis-dienelactone + H2O <-> 2-Chloro-5-methylmaleylacetate + H+ | cytosol | 3.1.1.45 | hdt:HYPDE_37703 or llu:AKJ09_01258 | -
rxn16082_c: Dienelactone Hydrolase | 3-Chloro-2-methylmaleylacetate + H+ -> 3-Chloro-2-methyldienelactone + H2O | cytosol | 3.1.1.45 | hdt:HYPDE_37703 or llu:AKJ09_01258 | -
rxn01293_c: Aromatic Alcohol:Nad+ Oxidoreductase | Phenylcarbinol + NAD <-> NADH + H+ + Benzaldehyde | cytosol | 1.1.1.90 | msed:E3O41_00655 | -
rxn19224_c: Benzaldehyde:NAD+ oxidoreductase | Benzaldehyde + H2O + NAD <-> NADH + 2 H+ + Benzoate | cytosol | 1.2.1.28, 1.2.1.29 | acry:AC20117_09240 | -

Genes: mvd:AWU67_12480, mip:AXH82_11175, acry:AC20117_09240, hdt:HYPDE_37703, llu:AKJ09_01258, msed:E3O41_00655